Selenocompound metabolism - Pseudoleptotrichia goodfellowii
KEGG pathway lgo00450
Organism: Pseudoleptotrichia goodfellowii (Prokaryotes > Bacteria > Fusobacteriota > Pseudoleptotrichia)
The steps and any description are KEGG's general ones. This genome's genes are matched to them by orthology.
Class: Metabolism > Metabolism of other amino acids

Reactions
- L-Selenocysteine => L-Alanine + Hydrogen selenide. L-Selenocysteine + Reduced acceptor <=> Hydrogen selenide + L-Alanine + Acceptor (R03599, EC 4.4.1.16). Catalysed by cysteine desulfurase / selenocysteine lyase: JCM16774_0598.
- Hydrogen selenide => Selenophosphoric acid. ATP + Hydrogen selenide + H2O <=> AMP + Selenophosphoric acid + Orthophosphate (R03595, EC 2.7.9.3). Catalysed by selenide, water dikinase: JCM16774_0873.
- L-Seryl-tRNA(Sec) + Selenophosphoric acid => L-Selenocysteinyl-tRNA(Sec). L-Seryl-tRNA(Sec) + Selenophosphoric acid <=> L-Selenocysteinyl-tRNA(Sec) + Orthophosphate (R08219, EC 2.9.1.1). Catalysed by L-seryl-tRNA(Ser) seleniumtransferase: selA (JCM16774_0877).
- L-Selenocystathionine => Selenohomocysteine. L-Selenocystathionine + H2O <=> Selenohomocysteine + Ammonia + Pyruvate (R04941, EC 4.4.1.13). Catalysed by cysteine-S-conjugate beta-lyase: JCM16774_1116, JCM16774_1893; cysteine-S-conjugate beta-lyase: JCM16774_1433, JCM16774_1962, JCM16774_2036.
- Selenohomocysteine => L-Selenomethionine. Selenohomocysteine + 5-Methyltetrahydropteroyltri-L-glutamate <=> L-Selenomethionine + Tetrahydropteroyltri-L-glutamate (R09365, EC 2.1.1.13). Catalysed by 5-methyltetrahydrofolate--homocysteine methyltransferase: JCM16774_0995, JCM16774_0996.
- L-Selenomethionine => Selenomethionyl-tRNA(Met). ATP + L-Selenomethionine + tRNA(Met) <=> AMP + Diphosphate + Selenomethionyl-tRNA(Met) (R04773, EC 6.1.1.10). Catalysed by methionyl-tRNA synthetase: JCM16774_1584.
- Selenite => Hydrogen selenide. Hydrogen selenide + 3 NADP+ + 3 H2O <=> Selenite + 3 NADPH + 5 H+ (R03596, EC 1.8.1.9). Catalysed by thioredoxin reductase (NADPH): JCM16774_0815, trxB (JCM16774_0824).
- Methylselenic acid => Methaneselenol. 2 NADPH + 2 H+ + Methylselenic acid <=> 2 NADP+ + 2 H2O + Methaneselenol (R09372, EC 1.8.1.9). Catalysed by thioredoxin reductase (NADPH): JCM16774_0815, trxB.
